Gut microbiome atlas model msp_0394: Citrate cycle (TCA cycle)
Organism: unclassified Parabacteroides (metagenomic species pangenome msp_0394)
7 reactions.
The model file names no subsystems; reactions are grouped by the subsystem or pathway that their identifiers have in BiGG, VMH, KEGG or MetaCyc, so a group may be only a fragment of its pathway.

- H+ + Oxalosuccinate => CO2 + 2-Oxoglutarate in the cytosol. Oxalosuccinate:NADP+ oxidoreductase (decarboxylating) (EC 1.1.1.42), no gene assigned.
- CoA + 2-Oxoglutarate + 2 Oxidizedferredoxin => CO2 + 2 H+ + Succinyl-CoA + 2 Reducedferredoxin in the cytosol. 2-oxoglutarate:ferredoxin oxidoreductase (decarboxylating) (EC 1.2.7.3), no gene assigned.
- NAD + L-Malate <=> NADH + Oxaloacetate + H+ in the cytosol. (S)-malate:NAD+ oxidoreductase (EC 1.1.1.37), no gene assigned.
- ATP + Pyruvate + H2CO3 <=> ADP + Phosphate + Oxaloacetate + H+ in the cytosol. Pyruvate:carbon-dioxide ligase (ADP-forming) (EC 6.4.1.1), no gene assigned.
- L-Malate <=> H2O + Fumarate in the cytosol. (S)-Malate hydro-lyase (EC 4.2.1.2), no gene assigned.
- Succinate + Q <=> Fumarate + QH2 in the cytosol. Succinate:ubiquinone oxidoreductase (EC 1.3.5.1), no gene assigned.
- NADPH + H+ + Oxalosuccinate => NADP + Isocitrate in the cytosol. Isocitrate:NADP+ oxidoreductase (decarboxylating) (EC 1.1.1.42), no gene assigned.